Fatty acid biosynthesis - Gallaecimonas pentaromativorans 10A
KEGG pathway gpm00061
Organism: Gallaecimonas pentaromativorans 10A
The steps and any description are KEGG's general ones. This genome's genes are matched to them by orthology.
Only part of this genome's gene assignments is listed here.
Class: Metabolism > Lipid metabolism

Reactions
- Acetyl-[acyl-carrier protein] + Malonyl-[acyl-carrier protein] => Acetoacetyl-[acp]. Acetyl-[acyl-carrier protein] + Malonyl-[acyl-carrier protein] <=> Acetoacetyl-[acp] + CO2 + Acyl-carrier protein (R04355, EC 2.3.1.41). Catalysed by 3-oxoacyl-[acyl-carrier-protein] synthase I: fabB (AAHF08_07550).
- (3R)-3-Hydroxybutanoyl-[acyl-carrier protein] <=> But-2-enoyl-[acyl-carrier protein]. (3R)-3-Hydroxybutanoyl-[acyl-carrier protein] <=> But-2-enoyl-[acyl-carrier protein] + H2O (R04428, EC 4.2.1.59). Catalysed by 3-hydroxyacyl-[acyl-carrier protein] dehydratase / trans-2-decenoyl-[acyl-carrier protein] isomerase: fabA (AAHF08_10015).
- Butyryl-[acp] + Malonyl-[acyl-carrier protein] => 3-Oxohexanoyl-[acp]. Butyryl-[acp] + Malonyl-[acyl-carrier protein] <=> 3-Oxohexanoyl-[acp] + CO2 + Acyl-carrier protein (R04952, EC 2.3.1.41). Catalysed by 3-oxoacyl-[acyl-carrier-protein] synthase I: fabB.
- (3R)-3-Hydroxyhexanoyl-[acyl-carrier protein] <=> trans-Hex-2-enoyl-[acp]. (3R)-3-Hydroxyhexanoyl-[acyl-carrier protein] <=> trans-Hex-2-enoyl-[acp] + H2O (R04954, EC 4.2.1.59). Catalysed by 3-hydroxyacyl-[acyl-carrier protein] dehydratase / trans-2-decenoyl-[acyl-carrier protein] isomerase: fabA.
- Hexanoyl-[acp] + Malonyl-[acyl-carrier protein] => 3-Oxooctanoyl-[acp]. Hexanoyl-[acp] + Malonyl-[acyl-carrier protein] <=> 3-Oxooctanoyl-[acp] + CO2 + Acyl-carrier protein (R04957, EC 2.3.1.41). Catalysed by 3-oxoacyl-[acyl-carrier-protein] synthase I: fabB.
- (3R)-3-Hydroxyoctanoyl-[acyl-carrier protein] <=> trans-Oct-2-enoyl-[acp]. (3R)-3-Hydroxyoctanoyl-[acyl-carrier protein] <=> trans-Oct-2-enoyl-[acp] + H2O (R04537, EC 4.2.1.59). Catalysed by 3-hydroxyacyl-[acyl-carrier protein] dehydratase / trans-2-decenoyl-[acyl-carrier protein] isomerase: fabA.
- Octanoyl-[acp] + Malonyl-[acyl-carrier protein] => 3-Oxodecanoyl-[acp]. Octanoyl-[acp] + Malonyl-[acyl-carrier protein] <=> 3-Oxodecanoyl-[acp] + CO2 + Acyl-carrier protein (R04960, EC 2.3.1.41). Catalysed by 3-oxoacyl-[acyl-carrier-protein] synthase I: fabB.
- (3R)-3-Hydroxydecanoyl-[acyl-carrier protein] <=> trans-Dec-2-enoyl-[acp]. (3R)-3-Hydroxydecanoyl-[acyl-carrier protein] <=> trans-Dec-2-enoyl-[acp] + H2O (R04535, EC 4.2.1.59). Catalysed by 3-hydroxyacyl-[acyl-carrier protein] dehydratase / trans-2-decenoyl-[acyl-carrier protein] isomerase: fabA.
- Decanoyl-[acp] + Malonyl-[acyl-carrier protein] => 3-Oxododecanoyl-[acp]. Decanoyl-[acp] + Malonyl-[acyl-carrier protein] <=> 3-Oxododecanoyl-[acp] + CO2 + Acyl-carrier protein (R04963, EC 2.3.1.41). Catalysed by 3-oxoacyl-[acyl-carrier-protein] synthase I: fabB.
- (3R)-3-Hydroxydodecanoyl-[acyl-carrier protein] <=> trans-Dodec-2-enoyl-[acp]. (3R)-3-Hydroxydodecanoyl-[acyl-carrier protein] <=> trans-Dodec-2-enoyl-[acp] + H2O (R04965, EC 4.2.1.59). Catalysed by 3-hydroxyacyl-[acyl-carrier protein] dehydratase / trans-2-decenoyl-[acyl-carrier protein] isomerase: fabA.
- Dodecanoyl-[acyl-carrier protein] + Malonyl-[acyl-carrier protein] => 3-Oxotetradecanoyl-[acp]. Dodecanoyl-[acyl-carrier protein] + Malonyl-[acyl-carrier protein] <=> 3-Oxotetradecanoyl-[acp] + CO2 + Acyl-carrier protein (R04726, EC 2.3.1.41). Catalysed by 3-oxoacyl-[acyl-carrier-protein] synthase I: fabB.
- (3R)-3-Hydroxytetradecanoyl-[acyl-carrier protein] <=> trans-Tetradec-2-enoyl-[acp]. (3R)-3-Hydroxytetradecanoyl-[acyl-carrier protein] <=> trans-Tetradec-2-enoyl-[acp] + H2O (R04568, EC 4.2.1.59). Catalysed by 3-hydroxyacyl-[acyl-carrier protein] dehydratase / trans-2-decenoyl-[acyl-carrier protein] isomerase: fabA.
- Tetradecanoyl-[acp] + Malonyl-[acyl-carrier protein] => 3-Oxohexadecanoyl-[acp]. Tetradecanoyl-[acp] + Malonyl-[acyl-carrier protein] <=> 3-Oxohexadecanoyl-[acp] + CO2 + Acyl-carrier protein (R04968, EC 2.3.1.41). Catalysed by 3-oxoacyl-[acyl-carrier-protein] synthase I: fabB.
- (3R)-3-Hydroxypalmitoyl-[acyl-carrier protein] <=> trans-Hexadec-2-enoyl-[acp]. (3R)-3-Hydroxypalmitoyl-[acyl-carrier protein] <=> trans-Hexadec-2-enoyl-[acp] + H2O (R04544, EC 4.2.1.59). Catalysed by 3-hydroxyacyl-[acyl-carrier protein] dehydratase / trans-2-decenoyl-[acyl-carrier protein] isomerase: fabA.
- Acetyl-CoA <=> Malonyl-CoA. ATP + Acetyl-CoA + HCO3- <=> ADP + Orthophosphate + Malonyl-CoA (R00742, EC 6.4.1.2). Catalysed by acetyl-CoA carboxylase, biotin carboxylase subunit: accC (AAHF08_18385).
- Acyl-[acyl-carrier protein] + Malonyl-[acyl-carrier protein] => 3-Oxoacyl-[acyl-carrier protein]. Acyl-[acyl-carrier protein] + Malonyl-[acyl-carrier protein] <=> 3-Oxoacyl-[acyl-carrier protein] + CO2 + Acyl-carrier protein (R02768, EC 2.3.1.41). Catalysed by 3-oxoacyl-[acyl-carrier-protein] synthase I: fabB.
- (3R)-3-Hydroxyacyl-[acyl-carrier protein] <=> trans-2,3-Dehydroacyl-[acyl-carrier protein]. (3R)-3-Hydroxyacyl-[acyl-carrier protein] <=> trans-2,3-Dehydroacyl-[acyl-carrier protein] + H2O (R10208, EC 4.2.1.59). Catalysed by 3-hydroxyacyl-[acyl-carrier protein] dehydratase / trans-2-decenoyl-[acyl-carrier protein] isomerase: fabA.
- Hexadecanoyl-[acp] + Malonyl-[acyl-carrier protein] => 3-Oxostearoyl-[acp]. Hexadecanoyl-[acp] + Malonyl-[acyl-carrier protein] <=> 3-Oxostearoyl-[acp] + Acyl-carrier protein + CO2 (R07762, EC 2.3.1.41). Catalysed by 3-oxoacyl-[acyl-carrier-protein] synthase I: fabB.
- trans-Dec-2-enoyl-[acp] <=> cis-Dec-3-enoyl-[acp] (R07639, EC 5.3.3.14). Catalysed by 3-hydroxyacyl-[acyl-carrier protein] dehydratase / trans-2-decenoyl-[acyl-carrier protein] isomerase: fabA.
